MapMan bin: Cell cycle > mitosis and meiosis > metaphase to anaphase transition > Anaphase-Promoting Complex/Cyclosome (APC/C)-dependent ubiquitination > APC/C E3 ubiquitin ligase complex > platform subcomplex
Species: Chondrus crispus
Database: MapMan bin assignment (Mercator4 X4, Ensembl Plants 39)
Identifier: 13.3.4.1.1.1
Parent bin: Cell cycle > mitosis and meiosis > metaphase to anaphase transition > Anaphase-Promoting Complex/Cyclosome (APC/C)-dependent ubiquitination > APC/C E3 ubiquitin ligase complex
Child terms with annotated genes: Cell cycle > mitosis and meiosis > metaphase to anaphase transition > Anaphase-Promoting Complex/Cyclosome (APC/C)-dependent ubiquitination > APC/C E3 ubiquitin ligase complex > platform subcomplex > APC1 component (1)

Cell cycle > mitosis and meiosis > metaphase to anaphase transition > Anaphase-Promoting Complex/Cyclosome (APC/C)-dependent ubiquitination > APC/C E3 ubiquitin ligase complex > platform subcomplex > APC1 component (1):
CHC_T00004183001
